Solute transport > carrier-mediated transport > MFS superfamily > OCT family > organic cation transporter (OCT)
Vanilla planifolia, MapMan bin assignment (PLAZA 5.0)

Identifier: 24.2.2.3.2
Parent bin: Solute transport > carrier-mediated transport > MFS superfamily > OCT family

Genes assigned to this bin (9):
- HPP92_004143
- HPP92_004144
- HPP92_011641
- HPP92_012433
- HPP92_012434
- HPP92_016322
- HPP92_016544
- HPP92_017543
- HPP92_017569
